CTP biosynthesis via de novo pathway in Roseibium hamelinense

Class: Pyrimidine metabolism. Proteins placed by automatic annotation (unreviewed entries).

Sub-pathway: UDP from UMP (UMPK route)
Step 1 of 1: UMP kinase (EC 2.7.4.22). Genes: pyrH (JM93_00392, A0A562TJD4)
  UMP + ATP = UDP + ADP [RHEA:24400]

Sub-pathway: CTP from UDP
Step 2 of 2: CTP synthase (glutamine hydrolyzing) (EC 6.3.4.2). Genes: pyrG (JM93_00652, A0A562THH7)
  UTP + L-glutamine + ATP + H2O = CTP + L-glutamate + ADP + phosphate + 2 H(+) [RHEA:26426]
  UTP + NH4(+) + ATP = CTP + ADP + phosphate + 2 H(+) [RHEA:16597]
  L-glutamine + H2O = L-glutamate + NH4(+) [RHEA:15889]
